Lipid metabolism > lipid trafficking > endoplasmic reticulum-plastid lipid transfer > phospholipid transverse translocation > ALA-ALIS flippase complex > regulatory component ALIS
Phyllostachys edulis, MapMan bin assignment (PLAZA 5.0)

Identifier: 5.8.2.1.1.2
Parent bin: Lipid metabolism > lipid trafficking > endoplasmic reticulum-plastid lipid transfer > phospholipid transverse translocation > ALA-ALIS flippase complex

Genes assigned to this bin (13):
- PH02Gene00914
- PH02Gene04522
- PH02Gene09327
- PH02Gene15212
- PH02Gene21592
- PH02Gene22442
- PH02Gene24185
- PH02Gene31706
- PH02Gene33297
- PH02Gene36149
- PH02Gene36766
- PH02Gene36823
- PH02Gene39985
